Organism: Phyllostachys edulis
Source: MapMan bin assignment (PLAZA 5.0)

Genes assigned to this bin (3):
- PH02Gene34640
- PH02Gene24962
- PH02Gene17837

MapMan bin: RNA biosynthesis > transcriptional regulation > transcription factor (ULT)
Identifier: 15.5.42
Parent bin: RNA biosynthesis > transcriptional regulation
